Purine and Pyrimidine Biosynthesis in Shimia haliotis DSM 28453
Subsystem of EMBL GEMs Shimia haliotis DSM 28453, a genome-scale metabolic model of Shimia haliotis DSM 28453. It holds 20 reactions and 20 genes.
The model file names no subsystems; reactions are grouped by the subsystem or pathway that their identifiers have in BiGG, VMH, KEGG or MetaCyc, so a group may be only a fragment of its pathway.

1. Adenylosuccinate synthase, EC 6.3.4.4
   L-Aspartate + GTP + IMP → N6-(1,2-Dicarboxyethyl)-AMP + GDP + 2 H+ + Phosphate  (cytosol)
   Genes: WP_093325010.1

2. Adenylsuccinate lyase, EC 4.3.2.2
   N6-(1,2-Dicarboxyethyl)-AMP ⇌ AMP + Fumarate  (cytosol)
   Genes: WP_093320997.1

3. Adenylosuccinate lyase, EC 4.3.2.2
   (S)-2-[5-Amino-1-(5-phospho-D-ribosyl)imidazole-4-carboxamido]succinate ⇌ 5-Amino-1-(5-Phospho-D-ribosyl)imidazole-4-carboxamide + Fumarate  (cytosol)
   Genes: WP_093320997.1

4. Phosphoribosylaminoimidazolecarboxamide formyltransferase, EC 2.1.2.3
   10-Formyltetrahydrofolate + 5-Amino-1-(5-Phospho-D-ribosyl)imidazole-4-carboxamide ⇌ 5-Formamido-1-(5-phospho-D-ribosyl)imidazole-4-carboxamide + 5,6,7,8-Tetrahydrofolate  (cytosol)
   Genes: WP_093323182.1

5. IMP cyclohydrolase, EC 3.5.4.10
   H2O + IMP ⇌ 5-Formamido-1-(5-phospho-D-ribosyl)imidazole-4-carboxamide  (cytosol)
   Genes: WP_093323182.1

6. Phosphoribosylglycinamide formyltransferase, EC 2.1.2.2
   10-Formyltetrahydrofolate + N1-(5-Phospho-D-ribosyl)glycinamide ⇌ N2-Formyl-N1-(5-phospho-D-ribosyl)glycinamide + H+ + 5,6,7,8-Tetrahydrofolate  (cytosol)
   Genes: WP_093320034.1

7. Phosphoribosylformylglycinamidine synthase, EC 6.3.5.3
   ATP + N2-Formyl-N1-(5-phospho-D-ribosyl)glycinamide + L-Glutamine + H2O → ADP + 2-(Formamido)-N1-(5-phospho-D-ribosyl)acetamidine + L-Glutamate + H+ + Phosphate  (cytosol)
   Genes: WP_093319775.1

8. Phosphoribosylaminoimidazole synthase, EC 6.3.3.1
   ATP + 2-(Formamido)-N1-(5-phospho-D-ribosyl)acetamidine → ADP + 5-amino-1-(5-phospho-D-ribosyl)imidazole + 2 H+ + Phosphate  (cytosol)
   Genes: WP_093320038.1

9. Aspartate carbamoyltransferase, EC 2.1.3.2
   L-Aspartate + Carbamoyl phosphate → N-Carbamoyl-L-aspartate + H+ + Phosphate  (cytosol)
   Genes: WP_093324348.1

10. Dihydroorotase, EC 3.5.2.3
   (S)-Dihydroorotate + H2O ⇌ N-Carbamoyl-L-aspartate + H+  (cytosol)
   Genes: WP_093319507.1 or WP_093324355.1

11. CTP synthase (glutamine), EC 6.3.4.2
   ATP + L-Glutamine + H2O + UTP → ADP + CTP + L-Glutamate + 2 H+ + Phosphate  (cytosol)
   Genes: WP_093325019.1

12. Dihydroorotic acid (menaquinone-8)
   (S)-Dihydroorotate + Menaquinone 8 → Menaquinol 8 + Orotate  (cytosol)

13. Orotate phosphoribosyltransferase, EC 2.4.2.10
   Orotidine 5'-phosphate + Diphosphate ⇌ Orotate + 5-Phospho-alpha-D-ribose 1-diphosphate  (cytosol)
   Genes: WP_093319504.1

14. Glutamine phosphoribosyldiphosphate amidotransferase, EC 2.4.2.14
   L-Glutamine + H2O + 5-Phospho-alpha-D-ribose 1-diphosphate → L-Glutamate + Diphosphate + 5-Phospho-beta-D-ribosylamine  (cytosol)
   Genes: WP_093319481.1

15. Phosphoribosylglycinamide synthase, EC 6.3.4.13
   ATP + Glycine + 5-Phospho-beta-D-ribosylamine ⇌ ADP + N1-(5-Phospho-D-ribosyl)glycinamide + H+ + Phosphate  (cytosol)
   Genes: WP_093320038.1 or WP_093324478.1

16. IMP dehydrogenase, EC 1.1.1.205
   H2O + IMP + NAD+ → H+ + NADH + Xanthosine 5'-phosphate  (cytosol)
   Genes: WP_093320380.1 or WP_093320773.1

17. GMP synthase, EC 6.3.5.2
   ATP + Ammonium + Xanthosine 5'-phosphate → AMP + GMP + 2 H+ + Diphosphate  (cytosol)
   Genes: WP_093323242.1 or WP_093325034.1

18. GMP synthase, EC 6.3.5.2
   ATP + L-Glutamine + H2O + Xanthosine 5'-phosphate → AMP + L-Glutamate + GMP + 2 H+ + Diphosphate  (cytosol)
   Genes: WP_093321338.1 or WP_093323242.1 or WP_093325034.1

19. Orotidine-5'-phosphate decarboxylase, EC 4.1.1.23
   H+ + Orotidine 5'-phosphate → CO2 + UMP  (cytosol)
   Genes: WP_093323614.1

20. Phosphoribosylaminoimidazolesuccinocarboxamide synthase, EC 6.3.2.6
   5-amino-1-(5-phospho-D-ribosyl)imidazole-4-carboxylate + L-Aspartate + ATP → (S)-2-[5-Amino-1-(5-phospho-D-ribosyl)imidazole-4-carboxamido]succinate + ADP + H+ + Phosphate  (cytosol)
   Genes: WP_093320468.1